One subsystem of EMBL GEMs Spiribacter salinus M19 40, a genome-scale metabolic model of Spiribacter salinus M19 40: 19 reactions and 15 genes.
The model file names no subsystems; reactions are grouped by the subsystem or pathway that their identifiers have in BiGG, VMH, KEGG or MetaCyc, so a group may be only a fragment of its pathway.

1. Calcium / sodium antiporter (1:1)
   Calcium [cytosol] + Sodium [periplasm] <=> Sodium [cytosol] + Calcium [periplasm]
   Genes: WP_016353795.1

2. Chloride transport out via proton antiport (2:1) (periplasm)
   H+ [cytosol] + 2 Chloride [periplasm] => 2 Chloride [cytosol] + H+ [periplasm]

3. Cobalt transport in via permease (no H+)
   Co2+ [periplasm] => Co2+ [cytosol]

4. Iron (III) transport via ABC system (periplasm to cytoplasm), EC 3.6.3.30
   ATP [cytosol] + H2O [cytosol] + Fe3+ [periplasm] => ADP [cytosol] + Fe3+ [cytosol] + H+ [cytosol] + Phosphate [cytosol]
   Genes: WP_016353553.1 and WP_041389252.1 and WP_081633251.1

5. Fe-enterobactin transport via ABC system (periplasm), EC 3.6.3.34
   ATP [cytosol] + H2O [cytosol] + Fe-enterobactin [periplasm] => ADP [cytosol] + Fe-enterobactin [cytosol] + H+ [cytosol] + Phosphate [cytosol]

6. Fe-enterobactin reduction (Fe(III)-unloading)
   Flavin adenine dinucleotide reduced + 2 Fe-enterobactin => 2 Enterochelin + Flavin adenine dinucleotide oxidized + 2 Fe2+ + 2 H+  (cytosol)

7. Enterochelin transport (secretion periplasm)
   Enterochelin [periplasm] + H+ [periplasm] => H+ [cytosol] + Enterochelin [extracellular space]
   Genes: WP_016352548.1 or WP_016353929.1

8. Magnesium (Mg+2) ABC transporter (ubtake, periplasm), EC 3.6.3.2
   ATP [cytosol] + H2O [cytosol] + Magnesium [periplasm] => ADP [cytosol] + H+ [cytosol] + Magnesium [cytosol] + Phosphate [cytosol]
   Genes: WP_016352967.1

9. Sodium transport out via proton antiport (cytoplasm to periplasm)
   Sodium [cytosol] + H+ [periplasm] => H+ [cytosol] + Sodium [periplasm]
   Genes: WP_016352672.1

10. Ammonia reversible transport (periplasm)
   Ammonium [periplasm] <=> Ammonium [cytosol]
   Genes: none (spontaneous)

11. Salmochelin S4 Fe III transport via ABC system periplasm
   ATP [cytosol] + H2O [cytosol] + Salmochelin-S4-Fe-III [periplasm] => ADP [cytosol] + H+ [cytosol] + Phosphate [cytosol] + Salmochelin-S4-Fe-III [cytosol]

12. Salmochelin S4 Fe III reduction Fe III unloading
   Flavin adenine dinucleotide reduced + 2 Salmochelin-S4-Fe-III => Flavin adenine dinucleotide oxidized + 2 Fe2+ + 2 H+ + 2 Salmochelin-S4  (cytosol)

13. Salmochelin S4 transport secretion periplasm
   H+ [periplasm] + Salmochelin-S4 [periplasm] => H+ [cytosol] + Salmochelin-S4 [extracellular space]

14. Sulfate transport in via proton symport (periplasm to cytoplasm)
   H+ [periplasm] + Sulfate [periplasm] => H+ [cytosol] + Sulfate [cytosol]

15. Zinc (Zn+2) transport via ABC system (periplasm), EC 3.6.3.5
   ATP [cytosol] + H2O [cytosol] + Zinc [periplasm] => ADP [cytosol] + H+ [cytosol] + Phosphate [cytosol] + Zinc [cytosol]
   Genes: WP_016354061.1 and WP_016354062.1 and WP_016354063.1

16. Copper (Cu+2) ABC transporter (periplasm), EC 3.6.3.4
   ATP [cytosol] + Cu2+ [cytosol] + H2O [cytosol] => ADP [cytosol] + H+ [cytosol] + Phosphate [cytosol] + Cu2+ [periplasm]
   Genes: WP_016353979.1

17. Copper transport in via permease (no H+)
   Cu2+ [periplasm] => Cu2+ [cytosol]

18. Potassium transport in via proton symport (periplasm)
   H+ [periplasm] + Potassium [periplasm] => H+ [cytosol] + Potassium [cytosol]
   Genes: WP_016352470.1 or (WP_016352470.1 and WP_016352471.1)

19. Potassium transport out via proton antiport (periplasm)
   Potassium [cytosol] + H+ [periplasm] => H+ [cytosol] + Potassium [periplasm]
   Genes: WP_016352642.1

Genes: WP_016353795.1, WP_016353979.1, WP_016353553.1, WP_041389252.1, WP_081633251.1, WP_016352548.1, WP_016353929.1, WP_016352470.1, WP_016352471.1, WP_016352642.1, WP_016352967.1, WP_016352672.1, WP_016354061.1, WP_016354062.1, WP_016354063.1

Subsystem: Inorganic Ion Transport and Metabolism